Propanoate degradation in Agrococcus pavilionensis RW1

Class: Organic acid metabolism. Proteins placed by automatic annotation (unreviewed entries).

Member: aconitate hydratase (EC 4.2.1.3). Genes: L332_00830 (U1MM94)
  citrate = D-threo-isocitrate [RHEA:10336]
Member: methylisocitrate lyase (EC 4.1.3.30). Genes: L332_11560 (U1LCZ6)
  (2S,3R)-3-hydroxybutane-1,2,3-tricarboxylate = pyruvate + succinate [RHEA:16809]
Member: 3-isopropylmalate dehydratase (EC 4.2.1.33). Genes: leuC (L332_09810, U1MVT7)
  (2R,3S)-3-isopropylmalate = (2S)-2-isopropylmalate [RHEA:32287]
